Organism: Hordeum vulgare
Source: MapMan bin assignment (PLAZA 5.0)

Genes assigned to this bin (2):
- Horvu_MOREX_2H01G322500
- Horvu_MOREX_1H01G133100

MapMan bin: Protein biosynthesis > aminoacyl-tRNA synthetase activities > asparagine-tRNA ligase
Identifier: 17.2.3
Parent bin: Protein biosynthesis > aminoacyl-tRNA synthetase activities
